A KEGG organism pathway
Organism: Streptomyces pactum (Prokaryotes > Bacteria > Actinomycetota > Streptomyces)
Derived from the reference map by orthology, which does not show that the pathway is active here.

Reactions
  L-Selenocysteine => L-Alanine + Hydrogen selenide. L-Selenocysteine + Reduced acceptor <=> Hydrogen selenide + L-Alanine + Acceptor (R03599, EC 4.4.1.16). Catalysed by cysteine desulfurase / selenocysteine lyase: B1H29_27830, B1H29_35225.
  Selenate => Adenylyl selenate. ATP + Selenate <=> Diphosphate + Adenylyl selenate (R04929, EC 2.7.7.4). Catalysed by sulfate adenylyltransferase subunit 1: B1H29_00555, B1H29_08220, B1H29_36505; sulfate adenylyltransferase subunit 2: B1H29_00550, B1H29_08215, B1H29_36510.
  Se-Methyl-L-selenocysteine => Methaneselenol. Se-Methyl-L-selenocysteine + H2O <=> Pyruvate + Ammonia + Methaneselenol (R09366, EC 4.4.1.1). Catalysed by cystathionine gamma-lyase: B1H29_18805.
  L-Selenocysteine => L-Selenocystathionine. O-Phosphorylhomoserine + L-Selenocysteine <=> L-Selenocystathionine + Orthophosphate (R04944, EC 2.5.1.48). Catalysed by cystathionine gamma-synthase: B1H29_13745.
  Selenohomocysteine => L-Selenomethionine. Selenohomocysteine + 5-Methyltetrahydropteroyltri-L-glutamate <=> L-Selenomethionine + Tetrahydropteroyltri-L-glutamate (R09365, EC 2.1.1.13). Catalysed by 5-methyltetrahydrofolate--homocysteine methyltransferase: B1H29_29285.
  L-Selenomethionine => Methaneselenol. L-Selenomethionine + H2O <=> Methaneselenol + Ammonia + 2-Oxobutanoate (R04770, EC 4.4.1.1, 4.4.1.11). Catalysed by cystathionine gamma-lyase: B1H29_18805; methionine-gamma-lyase: B1H29_31140.
  L-Selenomethionine => Selenomethionyl-tRNA(Met). ATP + L-Selenomethionine + tRNA(Met) <=> AMP + Diphosphate + Selenomethionyl-tRNA(Met) (R04773, EC 6.1.1.10). Catalysed by methionyl-tRNA synthetase: B1H29_18110.
  L-Selenocysteine => L-Selenocystathionine. O-Succinyl-L-homoserine + L-Selenocysteine <=> L-Selenocystathionine + Succinate (R04946, EC 2.5.1.48). Catalysed by cystathionine gamma-synthase: B1H29_13745.
  Selenite => Hydrogen selenide. Hydrogen selenide + 3 NADP+ + 3 H2O <=> Selenite + 3 NADPH + 5 H+ (R03596, EC 1.8.1.9). Catalysed by thioredoxin reductase (NADPH): B1H29_18655, B1H29_33705.
  Methylselenic acid => Methaneselenol. 2 NADPH + 2 H+ + Methylselenic acid <=> 2 NADP+ + 2 H2O + Methaneselenol (R09372, EC 1.8.1.9). Catalysed by thioredoxin reductase (NADPH): B1H29_18655, B1H29_33705.

The pathway described above: Selenocompound metabolism - Streptomyces pactum
KEGG pathway spac00450
Class: Metabolism > Metabolism of other amino acids
